Lipoprotein biosynthesis (signal peptide cleavage) in Kinneretia aquatilis

Class: Protein modification. Proteins placed by automatic annotation (unreviewed entries).

Other members. Genes: lspA (C1O66_22130, A0A2N8KSG3)
